Lipoprotein biosynthesis (signal peptide cleavage) in Halopseudomonas yangmingensis

Class: Protein modification. Proteins placed by automatic annotation (unreviewed entries).

Other members. Genes: lspA (SAMN05216217_101110, A0A1I4N8B6)
